Peptidoglycan biosynthesis in Ktedonobacter racemifer DSM 44963

Class: Cell wall biogenesis. Proteins placed by automatic annotation (unreviewed entries).

Member: D-alanine--D-alanine ligase (EC 6.3.2.4). Genes: ddl (Krac_9315, D6TBG9), ddl (Krac_9322, D6TBH6), ddl (Krac_12072, D6TF51), ddl (Krac_1145, D6U6C2)
  2 D-alanine + ATP = D-alanyl-D-alanine + ADP + phosphate + H(+) [RHEA:11224]
Member: UDP-N-acetylmuramate dehydrogenase (EC 1.3.1.98). Genes: murB (Krac_8645, D6TNI3)
  UDP-N-acetyl-alpha-D-muramate + NADP(+) = UDP-N-acetyl-3-O-(1-carboxyvinyl)-alpha-D-glucosamine + NADPH + H(+) [RHEA:12248]
Member: glutamate racemase (EC 5.1.1.3). Genes: murI (Krac_11996, D6TEK3)
  L-glutamate = D-glutamate [RHEA:12813]
Member: UDP-N-acetylmuramoyl-L-alanine--D-glutamate ligase (EC 6.3.2.9). Genes: murD (Krac_10036, D6TEW2)
  UDP-N-acetyl-alpha-D-muramoyl-L-alanine + D-glutamate + ATP = UDP-N-acetyl-alpha-D-muramoyl-L-alanyl-D-glutamate + ADP + phosphate + H(+) [RHEA:16429]
Member: UDP-N-acetylglucosamine 1-carboxyvinyltransferase (EC 2.5.1.7). Genes: murA (Krac_8180, D6TM64), murA (Krac_4897, D6TTZ3)
  phosphoenolpyruvate + UDP-N-acetyl-alpha-D-glucosamine = UDP-N-acetyl-3-O-(1-carboxyvinyl)-alpha-D-glucosamine + phosphate [RHEA:18681]
Member: UDP-N-acetylmuramate--L-alanine ligase (EC 6.3.2.8). Genes: murC (Krac_8646, D6TNI4)
  UDP-N-acetyl-alpha-D-muramate + L-alanine + ATP = UDP-N-acetyl-alpha-D-muramoyl-L-alanine + ADP + phosphate + H(+) [RHEA:23372]
Member: UDP-N-acetylmuramoyl-tripeptide--D-alanyl-D-alanine ligase (EC 6.3.2.10). Genes: Krac_9320 (D6TBH4), murF (Krac_12071, D6TF50), Krac_1146 (D6U6C3)
  D-alanyl-D-alanine + UDP-N-acetyl-alpha-D-muramoyl-L-alanyl-gamma-D-glutamyl-meso-2,6-diaminopimelate + ATP = UDP-N-acetyl-alpha-D-muramoyl-L-alanyl-gamma-D-glutamyl-meso-2,6-diaminopimeloyl-D-alanyl-D-alanine + ADP + phosphate + H(+) [RHEA:28374]
Member: UDP-N-acetylmuramoyl-tripeptide--D-alanyl-D-alanine ligase (EC 6.3.2.10); alanine racemase (EC 5.1.1.1). Genes: murF (Krac_8380, D6TMQ7)
  D-alanyl-D-alanine + UDP-N-acetyl-alpha-D-muramoyl-L-alanyl-gamma-D-glutamyl-meso-2,6-diaminopimelate + ATP = UDP-N-acetyl-alpha-D-muramoyl-L-alanyl-gamma-D-glutamyl-meso-2,6-diaminopimeloyl-D-alanyl-D-alanine + ADP + phosphate + H(+) [RHEA:28374]
  L-alanine = D-alanine [RHEA:20249]
Member: undecaprenyldiphospho-muramoylpentapeptide beta-N-acetylglucosaminyltransferase (EC 2.4.1.227). Genes: murG (Krac_8647, D6TNI5)
  di-trans,octa-cis-undecaprenyl diphospho-N-acetyl-alpha-D-muramoyl-L-alanyl-D-glutamyl-meso-2,6-diaminopimeloyl-D-alanyl-D-alanine + UDP-N-acetyl-alpha-D-glucosamine = di-trans,octa-cis-undecaprenyl diphospho-[N-acetyl-alpha-D-glucosaminyl-(1->4)]-N-acetyl-alpha-D-muramoyl-L-alanyl-D-glutamyl-meso-2,6-diaminopimeloyl-D-alanyl-D-alanine + UDP + H(+) [RHEA:31227]
Member: lipid II isoglutaminyl synthase (glutamine-hydrolyzing) (EC 6.3.5.13); glutaminase (EC 3.5.1.2). Genes: gatD (Krac_10927, D6TIW8), gatD (Krac_8022, D6TLR1)
  beta-D-GlcNAc-(1->4)-Mur2Ac(oyl-L-Ala-gamma-D-Glu-L-Lys-D-Ala-D-Ala)-di-trans,octa-cis-undecaprenyl diphosphate + L-glutamine + ATP + H2O = beta-D-GlcNAc-(1->4)-Mur2Ac(oyl-L-Ala-D-isoglutaminyl-L-Lys-D-Ala-D-Ala)-di-trans,octa-cis-undecaprenyl diphosphate + L-glutamate + ADP + phosphate + H(+) [RHEA:57928]
  L-glutamine + H2O = L-glutamate + NH4(+) [RHEA:15889]
Member: lipid II isoglutaminyl synthase (glutamine-hydrolyzing) (EC 6.3.5.13). Genes: murT (Krac_10926, D6TIW7)
  beta-D-GlcNAc-(1->4)-Mur2Ac(oyl-L-Ala-gamma-D-Glu-L-Lys-D-Ala-D-Ala)-di-trans,octa-cis-undecaprenyl diphosphate + L-glutamine + ATP + H2O = beta-D-GlcNAc-(1->4)-Mur2Ac(oyl-L-Ala-D-isoglutaminyl-L-Lys-D-Ala-D-Ala)-di-trans,octa-cis-undecaprenyl diphosphate + L-glutamate + ADP + phosphate + H(+) [RHEA:57928]
  beta-D-GlcNAc-(1->4)-Mur2Ac(oyl-L-Ala-gamma-D-O-P-Glu-L-Lys-D-Ala-D-Ala)-di-trans,octa-cis-undecaprenyl diphosphate + NH4(+) = beta-D-GlcNAc-(1->4)-Mur2Ac(oyl-L-Ala-D-isoglutaminyl-L-Lys-D-Ala-D-Ala)-di-trans,octa-cis-undecaprenyl diphosphate + phosphate + H(+) [RHEA:57932]
  beta-D-GlcNAc-(1->4)-Mur2Ac(oyl-L-Ala-gamma-D-Glu-L-Lys-D-Ala-D-Ala)-di-trans,octa-cis-undecaprenyl diphosphate + ATP = beta-D-GlcNAc-(1->4)-Mur2Ac(oyl-L-Ala-gamma-D-O-P-Glu-L-Lys-D-Ala-D-Ala)-di-trans,octa-cis-undecaprenyl diphosphate + ADP [RHEA:59488]
Member: lipid II isoglutaminyl synthase (glutamine-hydrolyzing) (EC 6.3.5.13). Genes: murT (Krac_8021, D6TLR0)
  beta-D-GlcNAc-(1->4)-Mur2Ac(oyl-L-Ala-gamma-D-Glu-L-Lys-D-Ala-D-Ala)-di-trans,octa-cis-undecaprenyl diphosphate + L-glutamine + ATP + H2O = beta-D-GlcNAc-(1->4)-Mur2Ac(oyl-L-Ala-D-isoglutaminyl-L-Lys-D-Ala-D-Ala)-di-trans,octa-cis-undecaprenyl diphosphate + L-glutamate + ADP + phosphate + H(+) [RHEA:57928]
  beta-D-GlcNAc-(1->4)-Mur2Ac(oyl-L-Ala-gamma-D-Glu-L-Lys-D-Ala-D-Ala)-di-trans,octa-cis-undecaprenyl diphosphate + ATP = beta-D-GlcNAc-(1->4)-Mur2Ac(oyl-L-Ala-gamma-D-O-P-Glu-L-Lys-D-Ala-D-Ala)-di-trans,octa-cis-undecaprenyl diphosphate + ADP [RHEA:59488]
  beta-D-GlcNAc-(1->4)-Mur2Ac(oyl-L-Ala-gamma-D-O-P-Glu-L-Lys-D-Ala-D-Ala)-di-trans,octa-cis-undecaprenyl diphosphate + NH4(+) = beta-D-GlcNAc-(1->4)-Mur2Ac(oyl-L-Ala-D-isoglutaminyl-L-Lys-D-Ala-D-Ala)-di-trans,octa-cis-undecaprenyl diphosphate + phosphate + H(+) [RHEA:57932]
Other members. Genes: Krac_12090 (D6TF67), Krac_10174 (D6TFK6), murJ (Krac_10596, D6THR5), Krac_10643 (D6TI57), murJ (Krac_7977, D6TLL6), murE (Krac_6741, D6TNY3), Krac_8798 (D6TPA8), Krac_9215 (D6TRT4), Krac_4993 (D6TU86), Krac_5073 (D6TUJ2), Krac_5132 (D6TUP4), Krac_4050 (D6TXS2), Krac_1139 (D6U6B6)
